Traes_1DS_711044AD5 targets
Triticum aestivum, PlantRegMap

Genes with the motif in their promoter (608):
Traes_2AS_0EF4A20E2 Traes_6DL_87C2CC844 Traes_6DL_93E89D269 Traes_4BL_D62C8D3DE Traes_3AL_343BDEEB9 Traes_5DL_927085DBB EPlTAEG00000001295 Traes_5AL_73ABC0290 Traes_6BS_DD0A915FA Traes_7BL_BE813A291 Traes_2DL_1AF45DD78 Traes_5BL_384307F0A Traes_2BL_4B9F255BC Traes_7AL_3DBF64372 EPlTAEG00000001373 Traes_6AL_0ECED9E242 Traes_4AL_9C8E398AD2 Traes_6DL_8BAAC240D EPlTAEG00000005647 Traes_3AL_AB3D37986 Traes_1AL_66D26C109 Traes_5DL_BB2DEEC83 Traes_3AL_63705349E TRAES3BF144700020CFD_g Traes_6AL_27E51A742
Traes_2AS_8F1446457 TRAES3BF036000010CFD_g EPlTAEG00000001327 Traes_1BL_693AAEFE5 Traes_3AS_A0F37D68F Traes_2AL_A2BB17CE1 Traes_2DL_0A7F757AB Traes_1AS_6C0EACB05 Traes_2DL_95149ED20 Traes_1AL_9D0A4EF5F Traes_7DS_E3E78AD31 Traes_6BL_5157DF0E0 Traes_5BL_B8424D2E6 Traes_4DL_9CC7EB9A1 Traes_6BS_EEC9716F0 Traes_2DS_AADE97C6D Traes_4BS_6253482BD Traes_2BS_40E324D13 Traes_3DS_9A853FAC8 Traes_6AL_0ECED9E24 Traes_5AL_D2023D300 Traes_3AL_26CDD588A Traes_3AL_AF6C467BF Traes_7BL_40F7010CC Traes_5DL_E5F053281
Traes_3AS_5F931AEE4 Traes_7AS_2DA605C83 Traes_5BL_BE78D7104 EPlTAEG00000007867 Traes_2BS_94F8EF65A Traes_1AS_656CB2399 TRAES3BF047300030CFD_g Traes_3DL_0603E6D11 Traes_5AL_9C9E55228 Traes_1DS_4CDE6F089 Traes_4AL_1EE539BEC Traes_1BL_C77593483 Traes_2AL_45601830C Traes_2BS_B4CB084ED Traes_6AL_A7EB056B01 Traes_5BL_2AB4CA5B6 TRAES3BF136800040CFD_g Traes_4AL_9FC6CA3EF Traes_5DL_E133F0B4A Traes_6AS_BE330DFE7 Traes_2DS_AC885F2A7 Traes_7DL_0B56C374E Traes_1BS_2649E3831 Traes_6DL_06496F382 Traes_7BS_8C3FD4462
Traes_2DS_9D722F3D8 Traes_3AS_5E216EA60 TRAES3BF099600090CFD_g Traes_5DL_F8722FBDF Traes_5BS_5DA6D7379 Traes_2BL_FD305D4E6 Traes_6DL_AA0436935 Traes_1BL_1B9EB3752 Traes_5DL_8CE2482E6 Traes_2BL_7656EC2A1 Traes_2BL_09BC0104D Traes_6DS_7976C9BB0 Traes_6BS_4CCAF39B9 Traes_1AL_BEB451473 Traes_2AL_C07505E42 Traes_2AS_D56DFCD76 Traes_4AL_9C8E398AD TRAES3BF099600050CFD_g Traes_4BL_495175C9D EPlTAEG00000009709 Traes_3DL_7411F0ABF Traes_7AL_AC9F84679 Traes_1AS_B0405DDE8 Traes_5DL_9ED9AF2CA Traes_1AL_CE213159D
Traes_1AS_CE0F723A9 Traes_7AS_E41AF7D8D Traes_4DS_C1AA363F7 EPlTAEG00000006469 EPlTAEG00000005307 Traes_2DS_4925395EC Traes_7BL_5F5B03E8F Traes_7BS_80B499B9F Traes_2DS_E695A9776 Traes_6DL_26D3F97D7 EPlTAEG00000003048 TRAES3BF041400010CFD_g Traes_3AL_2F78773BF Traes_7AL_1D5989C78 TRAES3BF048800040CFD_g Traes_2AL_E887CB7CF Traes_3DL_249DEAFBE Traes_2AL_118C034CF Traes_7AL_262C30FC7 EPlTAEG00000004612 Traes_5AL_682521F40 Traes_4DL_1680559C9 EPlTAEG00000005255 Traes_2AL_F576241BA Traes_4AL_54EB84FD0
Traes_4BL_FC1900182 Traes_6DL_30D8A2969 Traes_2BS_B7BAC6B4F Traes_5BL_19FF81B34 Traes_5BL_61E660544 Traes_6DS_77692D29D Traes_5BL_630826E06 Traes_4BL_664A41517 Traes_6BS_EF15CD958 Traes_6BS_D2655D7AA Traes_7AL_46EA905C1 Traes_4AL_2F2190057 Traes_5DL_FD04EBB2F Traes_7BS_3638A080C Traes_7BL_F6C6D23AB Traes_2AS_65B2B36C2 Traes_3DL_22CA71A45 Traes_2BL_CFABAA335 Traes_5DS_ED9BAD754 Traes_5BS_AD7853E99 Traes_5DL_D776E4857 Traes_4AL_9C8E398AD1 Traes_5AL_669973CCB EPlTAEG00000000358 Traes_6AL_0ECED9E241
Traes_6BS_9C7ED2A9D Traes_1BL_D391EB3FA Traes_6DL_42A839B66 Traes_6DL_D8FAF314B Traes_1AL_7763B43BF Traes_5DL_F5063699D Traes_4AL_C824704A1 Traes_5DL_63774DE2B Traes_2AS_D48F530E1 EPlTAEG00000000828 Traes_5BL_C10835A41 Traes_2BL_C80835336 Traes_6DS_3B9C7B661 Traes_1DL_794982B23 Traes_6AS_402CF2B3F Traes_7DS_BDA64D2D2 EPlTAEG00000000456 Traes_7DL_8880576D9 Traes_2AL_AB04643C9 TRAES3BF091000070CFD_g Traes_5DL_E642CCD5A Traes_1AS_A7436B900 Traes_7AS_836BBBB75 Traes_3AL_95DBD0B62 Traes_7DS_F734FB2BB
Traes_1AL_5EB840DA5 Traes_2BL_1129F06C8 Traes_7DL_C6CFED1F8 Traes_3DL_55851D870 Traes_2AS_E00C814CB Traes_1AS_3610062CB Traes_7BL_0E93FBCFF Traes_3DL_07CA8E27E Traes_6DL_9E0C8BA23 Traes_7DS_54B17752F Traes_5DL_49A13778E Traes_3DL_A515D882E Traes_4BL_D3805BCFD Traes_5DL_C6C077BB9 Traes_5DS_057D02574 Traes_1AL_727215425 EPlTAEG00000003925 Traes_4BS_DE930BF2E Traes_4AL_A236F632E Traes_2BS_0169C1D1C Traes_6AL_6E13BE581 Traes_6DL_1213896DC TRAES3BF023000060CFD_g TRAES3BF075200080CFD_g TRAES3BF041300010CFD_g
TRAES3BF038300080CFD_g Traes_4DL_1A67E5A11 EPlTAEG00000008503 EPlTAEG00000004607 Traes_4BS_B666BAFE5 Traes_2BS_DAF63D40E Traes_5BL_43581AD91 Traes_6AL_A7EB056B0 Traes_5BL_0421DC1F4 Traes_1BL_F20F9ABF4 Traes_6AS_B33E826CE Traes_3DL_C3C92DF10 Traes_5AS_509D1D882 Traes_4DL_686DF7171 Traes_7AL_4A82AEE8E Traes_3DL_B1E3D279A Traes_1BL_CE5400281 Traes_7DL_0D7B2CE8F Traes_6BL_6CA698871 Traes_1AS_10C467127 EPlTAEG00000009611 Traes_1AS_8749E47E3 Traes_2BS_516E113D8 Traes_7AS_9681C7837 Traes_2DL_B0DF9C2A0
Traes_1DL_D27035771 Traes_2AL_4CE24F55E1 Traes_1BS_A999A190E Traes_1AS_787A03D74 EPlTAEG00000002055 Traes_5BL_43BC70A681 Traes_6BS_6DE61340D1 Traes_6DS_E0FD61378 Traes_6DL_CFC4DC07B Traes_4DS_90293F30B Traes_4AL_350509CB4 Traes_2AL_4255DE075 Traes_6AS_9321C1C5B Traes_5BS_A97F85B24 Traes_4BL_55D6EC8CE TRAES3BF082500090CFD_g Traes_5DS_150347B9A EPlTAEG00000008751 Traes_5AL_33216E570 Traes_5BL_1DE088A30 Traes_7DL_5650FC1AD TRAES3BF060600080CFD_g Traes_5DL_B17F8CC53 Traes_7DL_8FE07B8FB Traes_4AL_AC4AEE12C
Traes_7BS_3B8263CB0 Traes_6BL_9145A9A11 Traes_4DS_5A9528945 EPlTAEG00000010054 Traes_6DL_8ECBBC867 Traes_5BL_B5F4BA2FD Traes_4DL_895769F62 Traes_2DS_020D67AB6 TRAES3BF074100020CFD_g Traes_1AS_8732FC56C TRAES3BF080500060CFD_g Traes_1DL_DDADBEE8A Traes_3DL_A91ADA3C7 Traes_3AL_1C6913A32 Traes_5DL_70F25B6F0 Traes_7DL_6905A3A62 Traes_2DS_F95FA8BE9 Traes_4AL_39035C7C6 EPlTAEG00000007506 Traes_5AL_2525FF4C7 Traes_2BL_B2B719C14 Traes_6DS_17C21940C Traes_7DS_2186DE28C Traes_5DL_531A38273 TRAES3BF177500100CFD_g
Traes_4DL_CB4774177 Traes_2BL_392793376 Traes_4AL_E9369D26E Traes_6DL_F4F20589A Traes_5DL_267B28D66 Traes_6DS_CF78382BC Traes_1BS_23B11A70D TRAES3BF106100060CFD_g Traes_4BS_E9E0C550B Traes_2AS_F4CEC9849 Traes_3AL_3FE5F66A2 Traes_1DL_7EF27C52F EPlTAEG00000000388 Traes_4BL_2EF0561FD Traes_2DS_86FDBD81F Traes_5AL_A67A296CD Traes_5DL_9C6AEC855 EPlTAEG00000006500 Traes_3B_ACCDA8239 Traes_1BS_9E7697C11 Traes_7AL_ED205638C Traes_5BL_EE0F105C0 Traes_2BL_EF93F05E7 Traes_2BL_0CC943834 Traes_7DS_80059151A
Traes_2BS_1AC0B9321 Traes_2BL_357EBFAF9 Traes_7DS_AE7E30F40 Traes_2BS_2974A0A92 Traes_7AS_274347F59 Traes_3DS_A474E9A3B Traes_5AS_7158B51F3 Traes_7BL_826DBC3FA Traes_3DL_01FB41E811 Traes_1AL_6F1332D75 Traes_7BS_C79245D7D Traes_2AS_817653A8F Traes_7AS_C8CE03109 Traes_3AL_7A8D2C211 Traes_5BS_E3A048AAC Traes_2DL_08AC3F3A6 TRAES3BF010700030CFD_g Traes_7DL_441754C75 Traes_6AS_63FD3AA7D Traes_5AS_9DD695C5E TRAES3BF063200010CFD_g Traes_7BS_777909F81 Traes_5AL_B53E349D6 Traes_2DS_7A8332C11 TRAES3BF016900070CFD_g
Traes_2BL_12B715ABD Traes_5DL_2493B1734 Traes_4AS_34DFBA49B Traes_2DS_88D21F26A Traes_2BL_6412974CE TRAES3BF058500030CFD_g Traes_2DL_B32203C91 TRAES3BF061500150CFD_g Traes_4AL_572B8E41B Traes_1BS_EF9010591 Traes_3AL_225CC873B EPlTAEG00000004872 Traes_2BS_A0F8B14F5 Traes_2BL_A73179F08 Traes_4BL_C2B1D30BD Traes_5BL_2DAD801D3 Traes_4DS_7BFAC49C2 Traes_7BS_02A204317 Traes_2BL_D0EB33D21 Traes_5DL_00A28F6FE Traes_6DL_283955EA6 TRAES3BF050800030CFD_g TRAES3BF079700050CFD_g Traes_4AL_F6C9E9487 Traes_4BL_5772B51B8
Traes_4BL_64EB6669E Traes_6AS_0E332AE32 Traes_2AL_1DE6DDCFD Traes_3DS_FCF0515D7 Traes_4BS_C94D97F08 Traes_1BL_4EDA0586D EPlTAEG00000009023 EPlTAEG00000004414 Traes_5AL_4E7E53DF3 EPlTAEG00000001975 Traes_4BL_4F59BDB70 Traes_5BL_C42879463 Traes_6AL_4C35F955D Traes_5DL_D38E31F121 Traes_2DL_10B2965EF Traes_7AS_B2F0AB564 Traes_2BS_A73D170DA EPlTAEG00000000837 Traes_1BS_7666D5C68 Traes_5DL_CCC276C07 Traes_2DL_9CF61DF21 Traes_3AS_102EBF3DD Traes_3AL_3FE5F66A21 Traes_6DL_4F21B8BCE Traes_5AL_2A40F0298
Traes_1AS_EB6754AA5 Traes_4DL_FD1042463 Traes_6AL_BBFDA9FE7 Traes_2DL_1F24E4FF8 Traes_7BS_D2A48E15A Traes_3AL_DAE1A2E0F EPlTAEG00000007590 Traes_6AL_C5BD9B476 EPlTAEG00000003911 Traes_2BS_FEF4BCA61 Traes_7DL_541062872 Traes_6AL_C0CC8DFEE Traes_6DL_0134751D2 Traes_5BL_D66779613 Traes_7BL_EA59998D1 Traes_2DS_673D16924 Traes_7BL_13006780E Traes_7BS_5FC22A0E8 Traes_5AL_8D5A83BF8 EPlTAEG00000000357 Traes_4DL_C71F5E608 Traes_2DS_721623E22 Traes_2BL_26CE11273 TRAES3BF026500190CFD_g EPlTAEG00000007846
Traes_7AS_4EC7D579E Traes_5DL_CB39AD4BA Traes_3AL_4D88EA5E7 Traes_5DL_28CE15993 Traes_5DS_B1785331F Traes_5BL_A3D4BC46F Traes_5BL_6E99418D1 Traes_6AS_DCDD4CBAC Traes_7DS_9881A234E EPlTAEG00000005254 Traes_5BL_82626DD6E TRAES3BF087800030CFD_g TRAES3BF091100200CFD_g TRAES3BF027700110CFD_g Traes_5DL_776C9AC82 Traes_3DL_B83A4A3A8 Traes_7AS_BF53A95BA EPlTAEG00000001294 Traes_5BL_E2E0C1A3F Traes_1BL_30A8D14FE TRAES3BF046900010CFD_g TRAES3BF031900080CFD_g Traes_1DL_53672660C Traes_2DL_A62853748 Traes_1AL_2E829656F
Traes_4BL_BAD655381 Traes_5BL_4FE4A2935 Traes_6DS_AB999987D Traes_5DS_5B1AB0AD3 Traes_1BS_84EDDA66B Traes_4BL_BA9018251 Traes_3AL_A5024B415 TRAES3BF015800010CFD_TG Traes_7AS_F4CB56A84 Traes_5AL_D72B6719F Traes_1DS_C2DACDAF1 Traes_1AL_990E4507E Traes_7DL_56937694B EPlTAEG00000009010 Traes_7DL_526098898 Traes_1BL_D6EE01772 Traes_6BS_CA8A95031 Traes_7AL_AB301BDD3 Traes_5DL_E96693018 Traes_2DL_011A5420C Traes_5BL_094637AE3 EPlTAEG00000008871 TRAES3BF091500050CFD_g Traes_2BL_36A3AB3A2 Traes_4BS_363B081EB
EPlTAEG00000004544 Traes_5DL_7B261BB16 Traes_2DS_09F083EE8 Traes_7AS_BB973D9B2 EPlTAEG00000005368 Traes_7BL_DAB6F7BC1 Traes_1DS_CA4DC1519 Traes_6AL_C13753B31 Traes_3DL_4C13F598C Traes_5BL_596AD1003 Traes_5AL_15C06CFC0 TRAES3BF036000180CFD_g Traes_5AL_056A80914 Traes_6BL_5DCA0B3C1 Traes_7AL_B852C9511 Traes_7AL_DA344583D Traes_5AL_4D33EB4FD Traes_6DL_BDBC87F0E Traes_7AL_811E8B5A6 Traes_2AL_3FB37A3E7 EPlTAEG00000000118 Traes_5AL_637B13721 TRAES3BF082700010CFD_g Traes_2DL_A2058389C Traes_1BL_83EB4F4FA
Traes_4AL_DC1743E5E Traes_7BS_D3E627D04 Traes_4AS_0C9CA5C81 Traes_6DS_E3AB67D23 Traes_4AL_1082BACA0 Traes_5BL_7D8CED1FF Traes_1AL_94EA49C55 Traes_4BL_43C590412 Traes_2AS_5A921E630 Traes_3AL_644B395D7 Traes_3DS_6B03A40F3 Traes_7DL_FBE71A7AE EPlTAEG00000003768 Traes_7DS_47E49BB66 Traes_1BS_757804D58 Traes_3AL_AFBF27642 Traes_3B_911D2C136 Traes_6BL_301505440 TRAES3BF070900120CFD_g Traes_1DL_A9A4CEDB1 Traes_2BS_FBE40AC05 Traes_2DL_21B26240D Traes_4DL_E2CB17BC1 Traes_4AL_210DA1FAE Traes_5DL_EFC12FB09
Traes_3AS_01919AFD1 TRAES3BF036000100CFD_g Traes_1DL_47F625603 Traes_1AL_0121566F8 TRAES3BF096700070CFD_g EPlTAEG00000006888 Traes_7AS_6E3DD3B1A Traes_4DS_2A13108A6 Traes_2BS_B6CB560AF1 Traes_2AS_98475661C Traes_5BL_BCA852AC9 Traes_2DL_0454E5C6F Traes_5AL_34B37D21F Traes_4AL_F9A80D06F Traes_1DL_C6FEABAC0 Traes_2BS_B7BAC6B4F1 Traes_5DL_6CFCF395E Traes_6DL_9CFB8853B Traes_7DS_CC9A5027F Traes_4AL_CC5803BED Traes_5AL_63F3CF30A Traes_7AL_E65337407 Traes_5BL_45357E4F7 Traes_5DL_DEAE3B117 EPlTAEG00000000886
Traes_7BL_4D6229D75 EPlTAEG00000008127 Traes_2AS_0C41AA1091 Traes_2AS_E68606426 Traes_4DL_924E90271 Traes_2BL_A943F9DD8 Traes_1BL_EEE547F72 Traes_2DS_50FEC7617 Traes_6AL_92B52713A Traes_1DL_653FEEC33 Traes_7DS_95583CEA0 Traes_3DL_0BCEE1050 Traes_7DL_3E7FAB7C0 TRAES3BF099600100CFD_g Traes_2AL_730ED555B Traes_7AL_2F53FC860 Traes_5DL_44017C8CE Traes_1DL_41E7D2C4E EPlTAEG00000003229 TRAES3BF028100020CFD_g Traes_1AL_CA2CE3A21 EPlTAEG00000005723 Traes_3AS_4E11D356B Traes_5DL_E3B6FB3C6 Traes_1AS_7C8930152
EPlTAEG00000009104 Traes_3AL_C74AF4A98 Traes_5DL_9049FE0B0 Traes_1DL_12A3B9378 Traes_4AL_7E627E983 Traes_2DL_8E6F2EB561 Traes_4BS_74A58A8C9 Traes_1AL_D74509506 EPlTAEG00000000505 Traes_6DS_8D580A93D Traes_6BS_9B6EA6B99 Traes_5AL_6AAF021CF Traes_2AS_7D58356F2 Traes_2AS_EF59B4C17 Traes_3AS_84C1C665F Traes_2AL_900554F20 Traes_3AS_FA019EF3D Traes_5DL_A5D385E8D Traes_7DL_4B936BD0A Traes_2BL_394473144 Traes_2AS_32FC7017A Traes_6AS_99102B19F Traes_6AS_250963105 Traes_1DS_35365657E TRAES3BF078800010CFD_g
Traes_6BL_FAE37FB4D Traes_2AS_854EBDA01 Traes_7AS_3692C2D40 Traes_6AS_A465E600A Traes_5AL_E2434E72D Traes_2DL_8E6F2EB56 Traes_5DL_4BFF572D5 Traes_6BL_1B1EC5B33 Traes_4AL_26D844617 Traes_2BL_D6999CBD9 Traes_1AL_B421C28B8 Traes_2BS_5D8A12252 Traes_4BS_D23CCB755 Traes_1AL_C0CC8DFEE Traes_5AL_D613D4F93 Traes_1DL_3D93223F8 Traes_4DS_69308E608 Traes_3DL_FC3421573 TRAES3BF058100170CFD_g Traes_2DL_213D50BC5 Traes_2BL_BF579ED6B Traes_2AS_3A14BBA07 Traes_7BL_1B7D7BE02 Traes_4AL_F1CD6BBBC Traes_5DL_D58768AC8
Traes_5BL_3708D914A Traes_4DL_BBC9318B0 Traes_7DS_9E42C04E0 Traes_6DL_672121617 Traes_3AL_B8ED39820 Traes_4BS_6BF83E49B Traes_2DS_C4E5A469F Traes_2AL_00C4630F8
